A KEGG organism pathway
Organism: Deinococcus maricopensis (Prokaryotes > Bacteria > Deinococcota > Deinococcus)
Genes are placed on KEGG's reference pathway by orthology. The organism may not use every step.

Reactions
Chloroacetic acid => Glycolate. Chloroacetic acid + H2O <=> Glycolate + Hydrochloric acid (R05287, EC 3.8.1.3). Catalysed by haloacetate dehalogenase: Deima_0108.
4-Chlorocatechol => 5-Chloro-2-hydroxymuconic semialdehyde. 4-Chlorocatechol + Oxygen <=> 5-Chloro-2-hydroxymuconic semialdehyde (R05406, EC 1.13.11.2). Catalysed by catechol 2,3-dioxygenase: Deima_0323.

This pathway is Chlorocyclohexane and chlorobenzene degradation - Deinococcus maricopensis.
KEGG pathway dmr00361
Class: Metabolism > Xenobiotics biodegradation and metabolism
